D-ribose degradation in Mycolicibacterium vaccae ATCC 25954

Class: Carbohydrate metabolism. Proteins placed by automatic annotation (unreviewed entries).

Sub-pathway: D-ribose 5-phosphate from beta-D-ribopyranose
Step 2 of 2: ribokinase (EC 2.7.1.15). Genes: rbsK (MVAC_00290, K0V5Y3)
  D-ribose + ATP = D-ribose 5-phosphate + ADP + H(+) [RHEA:13697]
